Organism: Jannaschia CCS1, genome GCF_000013565.1 (Alphaproteobacteria); 13 of 25 orthologous groups of one pathway present.

- TssA, Type VI secretion system cap component TssA/VasJ/EvfE, contains ImpA_N domain (COG3515): JANN_RS15325 (WP_050761401.1, 347 aa)
- TssB, Type VI secretion system sheath component TssB/VipA/Hcp2 (COG3516): JANN_RS15330 (WP_011456146.1, 167 aa)
- TssC, Type VI secretion system sheath component TssC/VipB (COG3517): JANN_RS15335 (WP_011456147.1, 494 aa), JANN_RS15340 (WP_011456148.1, 465 aa)
- TssD, Type VI secretion system tube protein TssD/Hcp (COG3157): JANN_RS15315 (WP_011456143.1, 158 aa)
- TssE, Type VI secretion system baseplate component TssE (COG3518): JANN_RS15350 (WP_044006900.1, 170 aa)
- TssF, Type VI secretion system baseplate component TssF/VasA (COG3519): JANN_RS15355 (WP_011456151.1, 592 aa)
- TssG, Type VI secretion system baseplate component TssG (COG3520): JANN_RS15360 (WP_011456152.1, 328 aa)
- TssI, Type VI secretion system spike component VgrG/TssI (COG3501): JANN_RS15305 (WP_011456141.1, 738 aa)
- TssK, Type VI secretion system baseplate component TssK/ImpJ/VasE (COG3522): JANN_RS15370 (WP_011456154.1, 443 aa)
- TssL, Type VI secretion system membrane component TssL/VasF/DotU (COG3455): JANN_RS15375 (WP_011456155.1, 487 aa)
- TssM, Type VI secretion system membrane component TssM/ImcF/VasK (COG3523): JANN_RS15380 (WP_011456156.1, 1157 aa)
- TagF, Type VI secretion system regulator TagF/ImpM/SciT (COG3913): JANN_RS15385 (WP_011456157.1, 478 aa)
- TagJ, Type VI secretion system component TagJ/ImpE (COG4455): JANN_RS15345 (WP_011456149.1, 265 aa)
Not found in this genome: TssJ (COG3521), TssN (COG6047), TssO (COG6048), Fha1 (COG3456), PAAR (COG4104), TagO (COG6040), Tai4 (COG6045), Tsi6 (COG6042), Tsi6 (COG6043), TsiV (COG6046), Tae4 (COG6044), VasL (COG6041)

Pathway or system: Type VI secretion system.
